EMBL GEMs Streptomyces pluripotens MUSC 135: Butanoate metabolism
Organism: Streptomyces pluripotens MUSC 135
3 reactions and 4 genes.
The model file names no subsystems; reactions are grouped by the subsystem or pathway that their identifiers have in BiGG, VMH, KEGG or MetaCyc, so a group may be only a fragment of its pathway.

- NAD+ + R Acetoin → H+ + NADH + Diacetyl in the cytosol. Acetoin dehydrogenase (EC 1.1.1.303), encoded by WP_039653475.1.
- NADP+ + R Acetoin → H+ + NADPH + Diacetyl in the cytosol. Acetoin dehydrogenase, encoded by WP_039653475.1.
- CO2 + H2O ⇌ H+ + Bicarbonate in the cytosol. HCO3 equilibration reaction (EC 4.2.1.1), encoded by WP_039648528.1 or WP_052318932.1 or WP_078858961.1 (can also be spontaneous).